Protein biosynthesis > ribosome biogenesis > small ribosomal subunit (SSU) > SSU proteome > component RPS2
Triticum dicoccoides, MapMan bin assignment (PLAZA 5.0)

Identifier: 17.1.3.1.2
Parent bin: Protein biosynthesis > ribosome biogenesis > small ribosomal subunit (SSU) > SSU proteome

Genes assigned to this bin (5):
LOC119269605 LOC119277422 TRIDC2BG084850 TRIDC5AG065880 TRIDC5BG070710
